# Teichoic acid biosynthesis - Aeromonas hydrophila MX16A
KEGG pathway aaj00552
Organism: Aeromonas hydrophila MX16A (Prokaryotes > Bacteria > other Gammaproteobacteria > Aeromonas)
Projected from a reference pathway through KEGG orthologs, so not all of it need apply to this organism.
Class: Metabolism > Glycan biosynthesis and metabolism

Teichoic acids (TAs) are a class of cell surface glycopolymers found in the cell wall of Gram-positive bacteria. They are anionic polymers consisting of glycerol phosphate (GroP) or ribitol phosphate (RboP) repeat units linked by phosphodiester bonds. There are two types of teichoic acids: wall teichoic acid (WTA), which is attached to peptidoglycan by a disaccharide linkage unit, and lipoteichoic acid (LTA), which is attached to the plasma membrane by the Glc-DAG anchor. The repat units of both WTA and LTA may further be modified by glycosyl residues and/or D-alanine esters, generating structural variations.

## Reactions
  di-trans,poly-cis-Undecaprenyl diphosphate => di-trans,poly-cis-Undecaprenyl phosphate. di-trans,poly-cis-Undecaprenyl diphosphate + H2O <=> di-trans,poly-cis-Undecaprenyl phosphate + Orthophosphate (R05627, EC 3.6.1.27). Catalysed by undecaprenyl-diphosphatase: BOQ57_21385; undecaprenyl-diphosphatase: BOQ57_04385.
  UDP-N-acetyl-alpha-D-glucosamine => UDP-2-acetamido-4-dehydro-2,6-dideoxyglucose. UDP-N-acetyl-alpha-D-glucosamine <=> UDP-2-acetamido-4-dehydro-2,6-dideoxyglucose + H2O (R10266, EC 4.2.1.135). Catalysed by UDP-N-acetylglucosamine 4,6-dehydratase: BOQ57_14795.

## Compounds on the reference map, across all species
UDP-N-acetyl-alpha-D-glucosamine; Choline; D-Alanine; CDP-choline; Phosphatidylglycerol; CDP-glycerol; Choline phosphate; 1,2-Diacyl-sn-glycerol; CDP-ribitol; di-trans,poly-cis-Undecaprenyl diphosphate; UDP-2-acetamido-4-dehydro-2,6-dideoxyglucose; di-trans,poly-cis-Undecaprenyl phosphate; N-Acetyl-beta-D-mannosaminyl-(1->4)-N-acetyl-alpha-D-glucosaminyl-diphospho-ditrans,octacis-undecaprenol; UDP-D-glucose; UDP-D-galactose; UDP-N-acetyl-D-glucosamine; UDP-N-acetyl-D-galactosamine; UDP-N-acetyl-D-mannosamine; beta-GlcNAc-P-undecaprenol; N-Acetyl-alpha-D-glucosaminyl-diphospho-ditrans,octacis-undecaprenol; 4-O-[(2R)-1-Glycerophospho]-N-acetyl-beta-D-mannosaminyl-(1->4)-N-acetyl-alpha-D-glucosaminyl-diphospho-ditrans,octacis-undecaprenol; PolyGroP-WTA; alpha-Glycosylated WTA; Und-PP-GlcNAc-ManNAc-GroP-RboP; PolyRboP-WTA; beta-Glycosylated WTA; (Ala)1 (Glc)1 (GlcNAc)1 (Gro)1 (ManNAc)1 (Rib-ol)2 (*)1 (P)3 (PP-Und)1; (GlcNAc)1 (Gro)2 (ManNAc)1 (P)2 (PP-Und)1; (GlcNAc)1 (Gro)2 (ManNAc)1 (Rib-ol)1 (*)1 (P)3 (PP-Und)1; alpha-O-GlcNAcylated WTA; (Ala)1 (GlcNAc)2 (Gro)2 (ManNAc)1 (Rib-ol)1 (*)1 (P)3 (PP-Und)1; beta-O-GlcNAcylated WTA; (Ala)1 (GlcNAc)2 (Gro)2 (ManNAc)1 (Rib-ol)1 (*)1 (P)3 (PP-Und)1; (GlcNAc)2 (Gro)2 (ManNAc)1 (Rib-ol)1 (*)1 (P)3 (PP-Und)1; (Ala)1 (GlcNAc)2 (Gro)2 (ManNAc)1 (Rib-ol)1 (*)1 (P)3 (PP-Und)1; (Ala)1 (Glc)1 (GlcNAc)1 (Gro)2 (ManNAc)1 (*)1 (P)2 (PP-Und)1; beta-Glc-DAG; Glc2-DAG; GroP-Glc2DAG; Polyglycerolphosphate lipoteichoic acid; (DAG)1 (Glc)2 (GlcNAc)1 (Gro)2 (*)1 (P)2; (Ala)1 (DAG)1 (Glc)2 (GlcNAc)1 (Gro)2 (*)1 (P)2; alpha-Glc-DAG; GalGlc-DAG; GroP-Gal-Glc-DAG; Polyglycerolphosphate lipoteichoic acid; Und-P-Gal; (DAG)1 (Gal)2 (Glc)1 (Gro)2 (*)1 (P)2; (Ala)1 (DAG)1 (Gal)2 (Glc)1 (Gro)2 (*)1 (P)2; UDP-AATGal; (FucNAc4N)1 (PP-Und)1; (FucNAc4N)1 (Glc)1 (PP-Und)1; (FucNAc4N)1 (Glc)1 (Rib-ol)1 (P)1 (PP-Und)1; (FucNAc4N)1 (GalNAc)1 (Glc)1 (Rib-ol)1 (P)1 (PP-Und)1; (FucNAc4N)1 (GalNAc)2 (Glc)1 (Rib-ol)1 (P)1 (PP-Und)1; (Cho)1 (FucNAc4N)1 (GalNAc)2 (Glc)1 (Rib-ol)1 (P)2 (PP-Und)1; (Cho)2 (FucNAc4N)1 (GalNAc)2 (Glc)1 (Rib-ol)1 (P)3 (PP-Und)1; (Cho)4 (FucNAc4N)2 (GalNAc)4 (Glc)2 (Rib-ol)2 (*)1 (P)6 (PP-Und)1; (Cho)4 (DAG)1 (FucNAc4N)2 (GalNAc)4 (Glc)3 (Rib-ol)2 (*)1 (P)6

## Related pathways
  Glycerolipid metabolism; Terpenoid backbone biosynthesis
